# Phytohormone action > jasmonic acid > biosynthesis > acyl-CoA thioesterase (ACH)

Organism: Durio zibethinus
Source: MapMan bin assignment (PLAZA 5.0)

Genes assigned to this bin (2):
- Duzib133G0362
- Duzib138G1725

Identifier: 11.7.1.9
Parent bin: Phytohormone action > jasmonic acid > biosynthesis
